Lipoprotein biosynthesis (diacylglyceryl transfer) in Micromonospora carbonacea

Class: Protein modification. Proteins placed by automatic annotation (unreviewed entries).

Member: phosphatidylglycerol--prolipoprotein diacylglyceryl transferase (EC 2.5.1.145). Genes: lgt (GA0070563_104406, A0A1C4XE20)
  L-cysteinyl-[prolipoprotein] + a 1,2-diacyl-sn-glycero-3-phospho-(1'-sn-glycerol) = an S-1,2-diacyl-sn-glyceryl-L-cysteinyl-[prolipoprotein] + sn-glycerol 1-phosphate + H(+) [RHEA:56712]
